Organism: Kyrpidia tusciae DSM 2912, genome GCF_000092905.1 (Bacilli); 11 of 16 orthologous groups of one pathway present.

- RsmA, 16S rRNA A1518 and A1519 N6-dimethyltransferase RsmA/KsgA/DIM1 (COG0030; EC 2.1.1.182): BTUS_RS00295 (WP_013074126.1, 293 aa)
- RsmB, 16S rRNA C967 or C1407 C5-methylase, RsmB/RsmF family (COG0144; EC 2.1.1.176): BTUS_RS02295 (WP_013074515.1, 491 aa), BTUS_RS07090 (WP_169307950.1, 501 aa)
- RsmC, 16S rRNA G1207 or 23S rRNA G1835 methylase RsmC/RlmG (COG2813; EC 2.1.1.172;EC 2.1.1.174): BTUS_RS00755 (WP_052300504.1, 212 aa)
- RsmD, 16S rRNA G966 N2-methylase RsmD (COG0742; EC 2.1.1.171): BTUS_RS07145 (WP_013075436.1, 195 aa)
- RsmE, 16S rRNA U1498 N3-methylase RsmE (COG1385; EC 2.1.1.193): BTUS_RS06210 (WP_013075265.1, 247 aa)
- RsmG, 16S rRNA G527 N7-methylase RsmG (COG0357; EC 2.1.1.170): BTUS_RS16520 (WP_013077203.1, 245 aa)
- RmsH, 16S rRNA C1402 N4-methylase RsmH (COG0275; EC 2.1.1.199): BTUS_RS09320 (WP_013075851.1, 315 aa)
- RsmI, 16S rRNA C1402 (ribose-2'-O) methylase RsmI (COG0313; EC 2.1.1.198): BTUS_RS00270 (WP_013074121.1, 302 aa)
- RimM, 16S rRNA maturation factor RimM (COG0806): BTUS_RS07235 (WP_013075455.1, 175 aa)
- RsuA, 16S rRNA U516 or 23S rRNA U2605 pseudouridylate synthase RsuA (COG1187; EC 5.4.99.19): BTUS_RS09065 (WP_013075800.1, 245 aa), BTUS_RS12045 (WP_013076346.1, 250 aa)
- YbeY, 16S rRNA maturation RNase YbeY (COG0319): BTUS_RS03905 (WP_041304900.1, 155 aa)
Not found in this genome: IMP4 (COG2136), Nop10 (COG2260), Tsr3 (COG2042), GAR1 (COG3277), RlmE (COG0293)

Pathway or system: 16S rRNA modification.
